A KEGG organism pathway
Organism: Streptomyces angustmyceticus (Prokaryotes > Bacteria > Actinomycetota > Streptomyces)
Projected from a reference pathway through KEGG orthologs, so not all of it need apply to this organism.

[Reactions]
  Pretetramid => 6-Methylpretetramide. S-Adenosyl-L-methionine + Pretetramid <=> S-Adenosyl-L-homocysteine + 6-Methylpretetramide (R09189, EC 2.1.1.-). Catalysed by C-methyltransferase: K7396_31575.
  Malonyl-CoA + Malonamoyl-[acyl-carrier protein] => 18-Carbamoyl-3,5,7,9,11,13,15,17-octaoxooctadecanoyl-[acp]. Malonamoyl-[acyl-carrier protein] + 8 Malonyl-CoA <=> 18-Carbamoyl-3,5,7,9,11,13,15,17-octaoxooctadecanoyl-[acp] + 8 CO2 + 8 CoA (R11516, EC 2.3.1.260). Catalysed by minimal PKS ketosynthase (KS/KS alpha): K7396_04310; minimal PKS chain-length factor (CLF/KS beta): K7396_04305; minimal PKS acyl carrier protein: K7396_04300.
  18-Carbamoyl-3,5,7,9,11,13,15,17-octaoxooctadecanoyl-[acp] => C-9 Reduced nonaketamide. 18-Carbamoyl-3,5,7,9,11,13,15,17-octaoxooctadecanoyl-[acp] + NADPH + H+ <=> C-9 Reduced nonaketamide + NADP+ (R06642, EC 1.1.1.-). Catalysed by ketoreductase: K7396_04595.

Name of this pathway: Tetracycline biosynthesis - Streptomyces angustmyceticus
KEGG pathway sanu00253
Class: Metabolism > Metabolism of terpenoids and polyketides
